Mycobactin biosynthesis in Streptomyces spinoverrucosus

Class: Siderophore biosynthesis. Proteins placed by automatic annotation (unreviewed entries).

Other members. Genes: SSP24_60480 (A0A4Y3VP69), SSP24_61980 (A0A4Y3VPM3), SSP24_70090 (A0A4Y3VQW3)
